Multi-process regulation > phosphatidylinositol and inositol phosphate system > degradation > inositol-polyphosphate 1-phosphatase (SAL)
Malus domestica, MapMan bin assignment (PLAZA 5.0)

Identifier: 27.5.2.3
Parent bin: Multi-process regulation > phosphatidylinositol and inositol phosphate system > degradation

Genes assigned to this bin (1):
- MD01G1008900
